Organism: Trifolium pratense
Source: MapMan bin assignment (PLAZA 5.0)

Subgroup 1 (2):
TPR.G10622, TPR.G22035

Subgroup 2 (1):
TPR.G14628

Subgroup 3 (1):
TPR.G4903

MapMan bin: Amino acid metabolism > degradation > arginine > urease accessory protein activities
Identifier: 4.2.1.3
Parent bin: Amino acid metabolism > degradation > arginine
Child terms with annotated genes: Amino acid metabolism > degradation > arginine > urease accessory protein activities > urease accessory protein (ureD) (2); Amino acid metabolism > degradation > arginine > urease accessory protein activities > urease accessory protein (ureF) (1); Amino acid metabolism > degradation > arginine > urease accessory protein activities > urease accessory protein (ureG) (1)
